Organism: Zea mays
Source: MapMan bin assignment (PLAZA 5.0)

Genes assigned to this bin (2):
- LOC100381818 (dihydrolipoyl dehydrogenase)
- LOC100383599 (uncharacterized LOC100383599)

MapMan bin: Lipid metabolism > fatty acid biosynthesis > acetyl-CoA generation > plastidial pyruvate dehydrogenase complex > dihydrolipoamide dehydrogenase component E3
Identifier: 5.1.2.2.3
Parent bin: Lipid metabolism > fatty acid biosynthesis > acetyl-CoA generation > plastidial pyruvate dehydrogenase complex
